Organism: Thellungiella parvula
Source: PlantRegMap
Method: promoter scan with the factor's binding motif, no further support

Genes with the motif in their promoter (313):
Tp2g09970, Tp1g10250, Tp1g04620, Tp2g05910, Tp6g17080, Tp7g32050, Tp4g02380, Tp4g18940, Tp7g29220, Tp6g15530, Tp2g21350, Tp6g30360, Tp4g24690, Tp3g30170, Tp7g12120, Tp5g28980, Tp1g15110, Tp5g07030, Tp7g10920, Tp6g01600, Tp2g20320, Tp3g02750, Tp7g23640, Tp4g03060, Tp1g38060,
Tp4g13510, Tp6g04900, Tp7g35280, Tp7g15550, Tp3g13650, Tp2g11680, Tp4g12300, Tp6g02080, Tp4g30020, Tp1g29280, Tp2g15870, Tp5g13410, Tp1g09240, Tp6g33580, Tp7g30270, Tp7g08980, Tp4g28920, Tp6g03680, Tp4g12310, Tp5g06080, Tp4g28230, Tp4g03100, Tp3g31480, Tp3g01150, Tp4g26280,
Tp5g00920, Tp5g29260, Tp1g03840, Tp1g24230, Tp7g35910, Tp4g28190, Tp4g23090, Tp7g25920, Tp3g05910, Tp1g38210, Tp6g26020, Tp1g14120, Tp7g10680, Tp4g17190, Tp7g21580, Tp3g09440, Tp1g05720, Tp5g26570, Tp2g23160, Tp5g03060, Tp3g04790, Tp4g29230, Tp4g15900, Tp2g16740, Tp1g34820,
Tp3g16000, Tp2g24710, Tp6g20910, Tp5g01180, Tp7g30500, Tp6g04140, Tp1g06980, Tp5g11080, Tp6g01510, Tp7g27700, Tp3g34090, Tp3g20800, Tp4g25880, Tp5g08410, Tp5g03020, Tp6g41160, Tp1g15660, Tp6g34400, Tp3g22440, Tp5g09070, Tp6g13310, Tp5g33010, Tp2g19180, Tp4g16980, Tp6g11240,
Tp3g00090, Tp1g41610, Tp5g33660, Tp3g26130, Tp5g00140, Tp5g26530, Tp2g28800, Tp5g03930, Tp6g31350, Tp5g15750, Tp2g18610, Tp7g22530, Tp6g05700, Tp3g19810, Tp4g21830, Tp3g08930, Tp2g13170, Tp6g33680, Tp3g10080, Tp1g01840, Tp4g13390, Tp7g31340, Tp7g13140, Tp1g03120, Tp7g12920,
Tp7g05910, Tp3g33890, Tp1g16640, Tp1g14180, Tp3g08840, Tp7g37620, Tp3g33370, Tp2g27630, Tp6g12370, Tp6g19990, Tp1g12980, Tp1g05570, Tp1g05230, Tp6g02090, Tp2g06960, Tp3g31510, Tp4g21580, Tp3g01140, Tp3g11440, Tp6g35990, Tp1g37060, Tp3g00440, Tp3g07740, Tp4g19760, Tp2g21140,
Tp5g25790, Tp1g11740, Tp1g23430, Tp1g06890, Tp2g28130, Tp6g32590, Tp4g08190, Tp5g29250, Tp5g02780, Tp3g29570, Tp3g13670, Tp2g10250, Tp2g23540, Tp3g00130, Tp2g12930, Tp3g02270, Tp1g23690, Tp3g00260, Tp7g06870, Tp4g02220, Tp2g17050, Tp4g25360, Tp5g17760, Tp7g29810, Tp3g19280,
Tp2g30450, Tp6g30990, Tp1g09400, Tp1g28360, Tp6g04310, Tp3g31380, Tp3g15610, Tp7g33900, Tp1g13270, Tp2g18690, Tp6g32440, Tp2g15200, Tp4g03970, Tp2g12650, Tp1g41150, Tp7g35800, Tp1g40190, Tp5g34720, Tp4g16470, Tp1g23510, Tp5g13050, Tp1g23110, Tp1g02130, Tp7g04360, Tp3g00270,
Tp3g17870, Tp3g33980, Tp3g28400, Tp6g05090, Tp2g13180, Tp7g25850, Tp3g28110, Tp5g29970, Tp4g18880, Tp1g35240, Tp1g33890, Tp3g16150, Tp6g26180, Tp4g01850, Tp5g14540, Tp5g03210, Tp7g31760, Tp5g00650, Tp5g10140, Tp1g40320, Tp2g18930, Tp1g19420, Tp7g13050, Tp5g30430, Tp5g01810,
Tp5g02720, Tp4g15760, Tp6g36480, Tp2g25280, Tp3g28220, Tp4g23100, Tp6g09330, Tp4g12640, Tp2g18680, Tp7g22960, Tp7g29210, Tp6g33290, Tp3g16920, Tp5g01210, Tp2g16770, Tp6g13280, Tp3g28600, Tp1g06520, Tp2g27690, Tp1g14110, Tp5g11360, Tp7g30000, Tp5g14550, Tp5g32260, Tp2g10310,
Tp3g27730, Tp1g25730, Tp6g26560, Tp6g29360, Tp4g27470, Tp4g13660, Tp4g19170, Tp6g19620, Tp3g33950, Tp5g04090, Tp4g27700, Tp6g15460, Tp7g26420, Tp1g37990, Tp1g40740, Tp7g03970, Tp5g21020, Tp1g34440, Tp4g04970, Tp6g11560, Tp6g16980, Tp7g10330, Tp5g11370, Tp1g27520, Tp5g13930,
Tp2g28570, Tp1g00060, Tp1g33080, Tp4g02390, Tp4g19580, Tp2g26690, Tp6g38310, Tp3g03490, Tp6g26550, Tp5g26390, Tp1g07480, Tp1g00050, Tp5g13540, Tp3g02190, Tp1g23080, Tp7g36100, Tp1g00360, Tp6g40540, Tp5g06070, Tp3g33570, Tp3g29330, Tp4g00600, Tp1g26000, Tp2g23910, Tp1g08270,
Tp5g11130, Tp3g30600, Tp1g25910, Tp6g30380, Tp1g18220, Tp4g14710, Tp2g03940, Tp1g11700, Tp2g25220, Tp6g17070, Tp1g03820, Tp2g09980, Tp7g24860

Regulon: Tp1g17110 targets
